One subsystem of ecModel_batch_improved (Yeast-Species-GEMs, ec_Schizosaccharomyces_pombe_GEM), a genome-scale metabolic model of Schizosaccharomyces pombe: 459 reactions and 165 genes (part 3 of 3).

- 0.00011111 prot_O74493 [cytoplasm] + pmet_r_0542_REV [mitochondrion] => but-1-ene-1,2,4-tricarboxylic acid [mitochondrion] + H2O [mitochondrion]. homoacontinate hydratase (reversible) (No2), encoded by NUP_SCHPO.
- 0.00011111 prot_Q9UT74 [cytoplasm] + pmet_r_0542_REV [mitochondrion] => but-1-ene-1,2,4-tricarboxylic acid [mitochondrion] + H2O [mitochondrion]. homoacontinate hydratase (reversible) (No3), encoded by LYS4_SCHPO.
- 2.4331e-06 prot_O13966 [cytoplasm] + pmet_r_0542_REV [mitochondrion] => but-1-ene-1,2,4-tricarboxylic acid [mitochondrion] + H2O [mitochondrion]. homoacontinate hydratase (reversible) (No4), encoded by ACON_SCHPO.
- 0.00011111 prot_O74493 [cytoplasm] + pmet_r_0542 [mitochondrion] => homoisocitrate [mitochondrion]. homoacontinate hydratase (No2), encoded by NUP_SCHPO.
- 0.00011111 prot_Q9UT74 [cytoplasm] + pmet_r_0542 [mitochondrion] => homoisocitrate [mitochondrion]. homoacontinate hydratase (No3), encoded by LYS4_SCHPO.
- 2.4331e-06 prot_O13966 [cytoplasm] + pmet_r_0542 [mitochondrion] => homoisocitrate [mitochondrion]. homoacontinate hydratase (No4), encoded by ACON_SCHPO.
- pmet_r_0027 [mitochondrion] + 0.00011111 prot_Q9UT74 [cytoplasm] => but-1-ene-1,2,4-tricarboxylic acid [mitochondrion] + H2O [mitochondrion]. 2-methylcitrate dehydratase (No2), encoded by LYS4_SCHPO.
- acetyl-CoA + L-glutamate => pmet_r_0761 in the mitochondrion. N-acteylglutamate synthase (arm), encoded by NAGS_SCHPO or ARGJ_SCHPO.
- pmet_r_0761 [mitochondrion] + 1.1273e-06 prot_O94330 [cytoplasm] => CoA [mitochondrion] + H+ [mitochondrion] + N-acetyl-L-glutamate [mitochondrion]. N-acteylglutamate synthase (No1), encoded by NAGS_SCHPO.
- ATP [mitochondrion] + N-acetyl-L-glutamate [mitochondrion] + 3.6075e-05 prot_P31318 [cytoplasm] => ADP [mitochondrion] + N-acetyl-L-gamma-glutamyl phosphate [mitochondrion]. acetylglutamate kinase (No1), encoded by ARG56_SCHPO.
- H+ [mitochondrion] + N-acetyl-L-gamma-glutamyl phosphate [mitochondrion] + NADPH [mitochondrion] + 3.6075e-05 prot_P31318 [cytoplasm] => 2-acetamido-5-oxopentanoate [mitochondrion] + NADP(+) [mitochondrion] + phosphate [mitochondrion]. N-acetyl-g-glutamyl-phosphate reductase (No1), encoded by ARG56_SCHPO.
- acetaldehyde [mitochondrion] + H2O [mitochondrion] + NADP(+) [mitochondrion] + 7.7375e-06 prot_O14293 [cytoplasm] => acetate [mitochondrion] + 2 H+ [mitochondrion] + NADPH [mitochondrion]. aldehyde dehydrogenase (acetylaldehyde, NADP) (No1), encoded by YF19_SCHPO.
- acetate [mitochondrion] + ATP [mitochondrion] + CoA [mitochondrion] + 4.1708e-06 prot_P78773 [cytoplasm] => acetyl-CoA [mitochondrion] + AMP [mitochondrion] + diphosphate [mitochondrion]. acetyl-CoA synthetase (No1), encoded by ACSA_SCHPO.
- 2 acetyl-CoA [mitochondrion] + 3.0864e-07 prot_Q9UQW6 [cytoplasm] => acetoacetyl-CoA [mitochondrion] + CoA [mitochondrion]. acetyl-CoA C-acetyltransferase (No1), encoded by THIL_SCHPO.
- acetoacetyl-CoA [mitochondrion] + acetyl-CoA [mitochondrion] + H2O [mitochondrion] + 0.0041646 prot_P54874 [cytoplasm] => 3-hydroxy-3-methylglutaryl-CoA [mitochondrion] + CoA [mitochondrion] + H+ [mitochondrion]. hydroxymethylglutaryl CoA synthase (No1), encoded by HMCS_SCHPO.
- acetoacetyl-CoA [mitochondrion] + CoA [mitochondrion] + 2.7778e-07 prot_Q9UQW6 [cytoplasm] => 2 acetyl-CoA [mitochondrion]. acetyl-CoA C-acetyltransferase (reversible) (No1), encoded by THIL_SCHPO.
- H2O [mitochondrion] + indol-3-ylacetaldehyde [mitochondrion] + NADP(+) [mitochondrion] + 2.2731e-06 prot_O14293 [cytoplasm] => 2 H+ [mitochondrion] + indole-3-acetate [mitochondrion] + NADPH [mitochondrion]. aldehyde dehydrogenase (indole-3-acetaldehyde, NADP) (No1), encoded by YF19_SCHPO.
- isocitrate [mitochondrion] + NADP(+) [mitochondrion] + 4.7646e-06 prot_O14254 [cytoplasm] => 2-oxoglutarate [mitochondrion] + CO2 [mitochondrion] + NADPH [mitochondrion]. isocitrate dehydrogenase (No1), encoded by IDHP_SCHPO.
- CoA + H+ + N-acetyl-L-glutamate => pmet_r_0761_REV in the mitochondrion. N-acteylglutamate synthase (reversible) (arm), encoded by NAGS_SCHPO or ARGJ_SCHPO.
- 1.1273e-06 prot_O94330 [cytoplasm] + pmet_r_0761_REV [mitochondrion] => acetyl-CoA [mitochondrion] + L-glutamate [mitochondrion]. N-acteylglutamate synthase (reversible) (No1), encoded by NAGS_SCHPO.
- L-glutamate [mitochondrion] + N(2)-acetyl-L-ornithine [mitochondrion] + 1.1273e-06 prot_O94346 [cytoplasm] => N-acetyl-L-glutamate [mitochondrion] + ornithine [mitochondrion]. ornithine transacetylase (No1), encoded by ARGJ_SCHPO.
- 1.1273e-06 prot_O94346 [cytoplasm] + pmet_r_0761_REV [mitochondrion] => acetyl-CoA [mitochondrion] + L-glutamate [mitochondrion]. N-acteylglutamate synthase (reversible) (No2), encoded by ARGJ_SCHPO.
- pmet_r_0761 [mitochondrion] + 1.1273e-06 prot_O94346 [cytoplasm] => CoA [mitochondrion] + H+ [mitochondrion] + N-acetyl-L-glutamate [mitochondrion]. N-acteylglutamate synthase (No2), encoded by ARGJ_SCHPO.
- isocitrate => pmet_r_0280_REV in the mitochondrion. cis-aconitate(3-) to isocitrate (reversible) (arm), encoded by ACON2_SCHPO or ACON_SCHPO.
- 0.00019425 prot_Q9P7D4 [cytoplasm] + pmet_r_0280_REV [mitochondrion] => cis-aconitate [mitochondrion] + H2O [mitochondrion]. cis-aconitate(3-) to isocitrate (reversible) (No1), encoded by ACON2_SCHPO.
- cis-aconitate + H2O => pmet_r_0302_REV in the mitochondrion. citrate to cis-aconitate(3-) (reversible) (arm), encoded by ACON2_SCHPO or ACON_SCHPO.
- 0.00019425 prot_Q9P7D4 [cytoplasm] + pmet_r_0302_REV [mitochondrion] => citrate [mitochondrion]. citrate to cis-aconitate(3-) (reversible) (No1), encoded by ACON2_SCHPO.
- 2.4331e-06 prot_O13966 [cytoplasm] + pmet_r_0302_REV [mitochondrion] => citrate [mitochondrion]. citrate to cis-aconitate(3-) (reversible) (No2), encoded by ACON_SCHPO.
- 2.4331e-06 prot_O13966 [cytoplasm] + pmet_r_0280_REV [mitochondrion] => cis-aconitate [mitochondrion] + H2O [mitochondrion]. cis-aconitate(3-) to isocitrate (reversible) (No2), encoded by ACON_SCHPO.
- pmet_r_0280 [mitochondrion] + 2.4331e-06 prot_O13966 [cytoplasm] => isocitrate [mitochondrion]. cis-aconitate(3-) to isocitrate (No2), encoded by ACON_SCHPO.
- 2.4331e-06 prot_O13966 [cytoplasm] + pmet_r_0302 [mitochondrion] => cis-aconitate [mitochondrion] + H2O [mitochondrion]. citrate to cis-aconitate(3-) (No2), encoded by ACON_SCHPO.
- H+ [mitochondrion] + NADH [mitochondrion] + oxaloacetate [mitochondrion] + 6.101e-08 prot_Q9Y7R8 [cytoplasm] => (S)-malate [mitochondrion] + NAD [mitochondrion]. malate dehydrogenase (reversible) (No1), encoded by MDHM_SCHPO.
- (S)-malate [mitochondrion] + 1.1023e-05 prot_O94552 [cytoplasm] => fumarate [mitochondrion] + H2O [mitochondrion]. fumarase (reversible) (No1), encoded by FUMH_SCHPO.
- fumarate [mitochondrion] + ubiquinol-6 [mitochondrion] + 4.6296e-06 prot_O74882 [cytoplasm] + 4.6296e-06 prot_P21911 [cytoplasm] + 4.6296e-06 prot_Q9P7X0 [cytoplasm] + 4.6296e-06 prot_Q9UTJ7 [cytoplasm] => succinate [mitochondrion] + ubiquinone-6 [mitochondrion]. succinate dehydrogenase (ubiquinone-6) (reversible) (No1), encoded by DHSD_SCHPO and SDHA_SCHPO and SDH3_SCHPO and SDHB_SCHPO.
- adenosine 3',5'-bismonophosphate + H2O + 2.5253e-05 prot_O94505 => AMP + phosphate in the cytoplasm. 3',5'-bisphosphate nucleotidase (No1), encoded by DPNP_SCHPO.
- H+ + 2 pyruvate => pmet_r_0097 in the mitochondrion. acetolactate synthase (arm), encoded by (ILV6_SCHPO and ILVB_SCHPO) or ILVB_SCHPO.
- 3.4507e-05 prot_O60086 [cytoplasm] + 3.4507e-05 prot_P36620 [cytoplasm] + pmet_r_0097 [mitochondrion] => 2-acetyllactic acid [mitochondrion] + CO2 [mitochondrion]. acetolactate synthase (No1), encoded by ILV6_SCHPO and ILVB_SCHPO.
- 2-acetyllactic acid [mitochondrion] + H+ [mitochondrion] + NADPH [mitochondrion] + 0.00039683 prot_P78827 [cytoplasm] => (R)-2,3-dihydroxy-3-methylbutanoate [mitochondrion] + NADP(+) [mitochondrion]. acetohydroxy acid isomeroreductase (No1), encoded by ILV5_SCHPO.
- (R)-2,3-dihydroxy-3-methylbutanoate [mitochondrion] + 1.1111e-05 prot_Q10318 [cytoplasm] => 3-methyl-2-oxobutanoate [mitochondrion] + H2O [mitochondrion]. dihydroxy-acid dehydratase (2,3-dihydroxy-3-methylbutanoate) (No1), encoded by ILV3_SCHPO.
- 3.4507e-05 prot_P36620 [cytoplasm] + pmet_r_0097 [mitochondrion] => 2-acetyllactic acid [mitochondrion] + CO2 [mitochondrion]. acetolactate synthase (No2), encoded by ILVB_SCHPO.
- acetate [nucleus] + ATP [nucleus] + CoA [nucleus] + 4.1708e-06 prot_P78773 [cytoplasm] => acetyl-CoA [nucleus] + AMP [nucleus] + diphosphate [nucleus]. acetyl-CoA synthetase nuclear (No1), encoded by ACSA_SCHPO.
- 2-oxoglutarate [nucleus] + acetyl-CoA [nucleus] + H2O [nucleus] + 5.4116e-05 prot_Q9Y823 [cytoplasm] => CoA [nucleus] + H+ [nucleus] + homocitrate [nucleus]. homocitrate synthase (No1), encoded by HOSM_SCHPO.
- AMP + H+ + H2O + 5.8492e-07 prot_P50998 => ammonium + IMP in the cytoplasm. adenosine monophosphate deaminase (No1), encoded by AMPD_SCHPO.
- AMP + ATP => pmet_r_0148 in the cytoplasm. adenylate kinase (arm), encoded by KAD6_SCHPO or KAD2_SCHPO.
- pmet_r_0148 + 5.5556e-06 prot_Q9UU88 => 2 ADP in the cytoplasm. adenylate kinase (No1), encoded by KAD6_SCHPO.
- pmet_r_0148 + 5.5556e-06 prot_P33075 => 2 ADP in the cytoplasm. adenylate kinase (No2), encoded by KAD2_SCHPO.
- acetaldehyde + H+ + NADH => pmet_r_0165 in the mitochondrion. mitochondrial alcohol dehydrogenase (arm), encoded by ADH4_SCHPO or ADH_SCHPO.
- pmet_r_0165 [mitochondrion] + 9.8155e-07 prot_Q09669 [cytoplasm] => ethanol [mitochondrion] + NAD [mitochondrion]. mitochondrial alcohol dehydrogenase (No1), encoded by ADH4_SCHPO.
- 9.8155e-07 prot_P00332 [cytoplasm] + pmet_r_0165 [mitochondrion] => ethanol [mitochondrion] + NAD [mitochondrion]. mitochondrial alcohol dehydrogenase (No2), encoded by ADH_SCHPO.
- 2-methylbutanal + H+ + NADH => pmet_r_0167 in the mitochondrion. aldehyde dehydrogenase (2-methylbutanol, NAD) (arm), encoded by ADH4_SCHPO or ADH_SCHPO.
- 1.6876e-07 prot_Q09669 [cytoplasm] + pmet_r_0167 [mitochondrion] => 2-methylbutanol [mitochondrion] + NAD [mitochondrion]. aldehyde dehydrogenase (2-methylbutanol, NAD) (No1), encoded by ADH4_SCHPO.
- 1.6876e-07 prot_P00332 [cytoplasm] + pmet_r_0167 [mitochondrion] => 2-methylbutanol [mitochondrion] + NAD [mitochondrion]. aldehyde dehydrogenase (2-methylbutanol, NAD) (No2), encoded by ADH_SCHPO.
- H+ + NADH + phenylacetaldehyde => pmet_r_0169 in the cytoplasm. aldehyde dehydrogenase (2-phenylethanol, NAD) (arm), encoded by FADH2_SCHPO or FADH1_SCHPO or ADH_SCHPO.
- 8.9606e-07 prot_O74540 + pmet_r_0169 => 2-phenylethanol + NAD in the cytoplasm. aldehyde dehydrogenase (2-phenylethanol, NAD) (No1), encoded by FADH2_SCHPO.
- 8.9606e-07 prot_P78870 + pmet_r_0169 => 2-phenylethanol + NAD in the cytoplasm. aldehyde dehydrogenase (2-phenylethanol, NAD) (No2), encoded by FADH1_SCHPO.
- 1.6876e-07 prot_P00332 + pmet_r_0169 => 2-phenylethanol + NAD in the cytoplasm. aldehyde dehydrogenase (2-phenylethanol, NAD) (No3), encoded by ADH_SCHPO.
- H+ + NADH + phenylacetaldehyde => pmet_r_0170 in the mitochondrion. aldehyde dehydrogenase (2-phenylethanol, NAD) (arm), encoded by ADH4_SCHPO or ADH_SCHPO.
- 1.6876e-07 prot_Q09669 [cytoplasm] + pmet_r_0170 [mitochondrion] => 2-phenylethanol [mitochondrion] + NAD [mitochondrion]. aldehyde dehydrogenase (2-phenylethanol, NAD) (No1), encoded by ADH4_SCHPO.
- 1.6876e-07 prot_P00332 [cytoplasm] + pmet_r_0170 [mitochondrion] => 2-phenylethanol [mitochondrion] + NAD [mitochondrion]. aldehyde dehydrogenase (2-phenylethanol, NAD) (No2), encoded by ADH_SCHPO.
- acetaldehyde [mitochondrion] + H2O [mitochondrion] + NAD [mitochondrion] + 7.7375e-06 prot_O14293 [cytoplasm] => acetate [mitochondrion] + 2 H+ [mitochondrion] + NADH [mitochondrion]. aldehyde dehydrogenase (acetylaldehyde, NAD) (No1), encoded by YF19_SCHPO.
- H2O [mitochondrion] + indol-3-ylacetaldehyde [mitochondrion] + NAD [mitochondrion] + 2.2731e-06 prot_O14293 [cytoplasm] => 2 H+ [mitochondrion] + indole-3-acetate [mitochondrion] + NADH [mitochondrion]. aldehyde dehydrogenase (indole-3-acetaldehyde, NAD) (No1), encoded by YF19_SCHPO.
- 3-methylbutanal + H+ + NADH => pmet_r_0180 in the mitochondrion. aldehyde dehydrogenase (isoamyl alcohol, NAD) (arm), encoded by ADH4_SCHPO or ADH_SCHPO.
- 1.6876e-07 prot_Q09669 [cytoplasm] + pmet_r_0180 [mitochondrion] => isoamylol [mitochondrion] + NAD [mitochondrion]. aldehyde dehydrogenase (isoamyl alcohol, NAD) (No1), encoded by ADH4_SCHPO.
- 1.6876e-07 prot_P00332 [cytoplasm] + pmet_r_0180 [mitochondrion] => isoamylol [mitochondrion] + NAD [mitochondrion]. aldehyde dehydrogenase (isoamyl alcohol, NAD) (No2), encoded by ADH_SCHPO.
- H+ + isobutyraldehyde + NADH => pmet_r_0183 in the mitochondrion. aldehyde dehydrogenase (isobutyl alcohol, NAD) (arm), encoded by ADH4_SCHPO or ADH_SCHPO.
- 1.6876e-07 prot_Q09669 [cytoplasm] + pmet_r_0183 [mitochondrion] => isobutanol [mitochondrion] + NAD [mitochondrion]. aldehyde dehydrogenase (isobutyl alcohol, NAD) (No1), encoded by ADH4_SCHPO.
- 1.6876e-07 prot_P00332 [cytoplasm] + pmet_r_0183 [mitochondrion] => isobutanol [mitochondrion] + NAD [mitochondrion]. aldehyde dehydrogenase (isobutyl alcohol, NAD) (No2), encoded by ADH_SCHPO.
- H+ + indol-3-ylacetaldehyde + NADH => pmet_r_0187 in the mitochondrion. aldehyde dehydrogenase (tryptophol, NAD) (arm), encoded by ADH4_SCHPO or ADH_SCHPO.
- 1.6876e-07 prot_Q09669 [cytoplasm] + pmet_r_0187 [mitochondrion] => NAD [mitochondrion] + tryptophol [mitochondrion]. aldehyde dehydrogenase (tryptophol, NAD) (No1), encoded by ADH4_SCHPO.
- 1.6876e-07 prot_P00332 [cytoplasm] + pmet_r_0187 [mitochondrion] => NAD [mitochondrion] + tryptophol [mitochondrion]. aldehyde dehydrogenase (tryptophol, NAD) (No2), encoded by ADH_SCHPO.
- 4-aminobutanal [mitochondrion] + H2O [mitochondrion] + NAD [mitochondrion] + 2.2731e-06 prot_O14293 [cytoplasm] => gamma-aminobutyrate [mitochondrion] + 2 H+ [mitochondrion] + NADH [mitochondrion]. Aminobutyraldehyde dehydrogenase (No1), encoded by YF19_SCHPO.
- ergosta-5,7,22,24(28)-tetraen-3beta-ol [endoplasmic reticulum] + H+ [endoplasmic reticulum] + NADPH [endoplasmic reticulum] + 0.00040219 prot_P36209 [cytoplasm] => ergosterol [endoplasmic reticulum] + NADP(+) [endoplasmic reticulum]. C-s24 sterol reductase (No1), encoded by STS1_SCHPO.
- 2 hydrogen peroxide [peroxisome] + 2.2222e-09 prot_P55306 [cytoplasm] => 2 H2O [peroxisome] + oxygen [peroxisome]. catalase (No1), encoded by CATA_SCHPO.
- hydrogen sulfide + O-acetyl-L-serine + 1.1574e-06 prot_O13326 => acetate + H+ + L-cysteine in the cytoplasm. cysteine synthase (No1), encoded by CYSD_SCHPO.
- formaldehyde + glutathione + NAD => pmet_r_0443 in the cytoplasm. formaldehyde dehydrogenase (arm), encoded by FADH2_SCHPO or FADH1_SCHPO.
- 3.1458e-06 prot_O74540 + pmet_r_0443 => H+ + NADH + S-formylglutathione in the cytoplasm. formaldehyde dehydrogenase (No1), encoded by FADH2_SCHPO.
- 3.1458e-06 prot_P78870 + pmet_r_0443 => H+ + NADH + S-formylglutathione in the cytoplasm. formaldehyde dehydrogenase (No2), encoded by FADH1_SCHPO.
- ATP + D-fructose + 4.4587e-06 prot_Q09756 => ADP + D-fructose 6-phosphate + H+ in the cytoplasm. hexokinase (D-fructose:ATP) (No1), encoded by HXK1_SCHPO.
- ATP + D-glucose => pmet_r_0534 in the cytoplasm. hexokinase (D-glucose:ATP) (arm), encoded by HXK2_SCHPO or HXK1_SCHPO.
- pmet_r_0534 + 0.00016633 prot_P50521 => ADP + D-glucose 6-phosphate + H+ in the cytoplasm. hexokinase (D-glucose:ATP) (No1), encoded by HXK2_SCHPO.
- 0.00016633 prot_Q09756 + pmet_r_0534 => ADP + D-glucose 6-phosphate + H+ in the cytoplasm. hexokinase (D-glucose:ATP) (No2), encoded by HXK1_SCHPO.
- ATP + D-mannose + 4.4587e-06 prot_Q09756 => ADP + D-mannose 6-phosphate + H+ in the cytoplasm. hexokinase (D-mannose:ATP) (No1), encoded by HXK1_SCHPO.
- 1-(2-carboxyphenylamino)-1-deoxy-D-ribulose 5-phosphate + H+ + 2.5025e-05 prot_Q92370 => 1-C-(indol-3-yl)glycerol 3-phosphate + CO2 + H2O in the cytoplasm. indole-3-glycerol-phosphate synthase (No1), encoded by TRPG_SCHPO.
- isocitrate [peroxisome] + NADP(+) [peroxisome] + 4.7646e-06 prot_O14254 [cytoplasm] => 2-oxoglutarate [peroxisome] + CO2 [peroxisome] + NADPH [peroxisome]. isocitrate dehydrogenase (NADP+), peroxisomal (No1), encoded by IDHP_SCHPO.
- 2-oxoglutarate [peroxisome] + L-aspartate [peroxisome] + 8.6266e-07 prot_O42652 [cytoplasm] => L-glutamate [peroxisome] + oxaloacetate [peroxisome]. aspartate transaminase (No1), encoded by AATC_SCHPO.
- 3-(4-hydroxyphenyl)pyruvate [peroxisome] + L-glutamate [peroxisome] + 1.9841e-05 prot_O42652 [cytoplasm] => 2-oxoglutarate [peroxisome] + L-tyrosine [peroxisome]. tyrosine transaminase (No1), encoded by AATC_SCHPO.
- 2-oxoglutarate [peroxisome] + erythro-4-hydroxy-L-glutamic acid [peroxisome] + 8.6266e-07 prot_O42652 [cytoplasm] => 4-hydroxy-2-oxoglutarate [peroxisome] + L-glutamate [peroxisome]. L-erythro-4-hydroxyglutamate:2-oxoglutarate aminotransferase (No1), encoded by AATC_SCHPO.
- L-glutamate [peroxisome] + oxaloacetate [peroxisome] + 4.8393e-07 prot_O42652 [cytoplasm] => 2-oxoglutarate [peroxisome] + L-aspartate [peroxisome]. aspartate transaminase (reversible) (No1), encoded by AATC_SCHPO.
- acetyl-CoA [peroxisome] + H2O [peroxisome] + oxaloacetate [peroxisome] + 2.4802e-05 prot_Q10306 [cytoplasm] => citrate [peroxisome] + CoA [peroxisome] + H+ [peroxisome]. citrate synthase, peroxisomal (No1), encoded by CISY_SCHPO.
- L-allothreonine + 6.4599e-06 prot_O13940 => acetaldehyde + L-glycine in the cytoplasm. L-allo-threonine aldolase (No1), encoded by GLY1_SCHPO.
- 1-pyrroline-3-hydroxy-5-carboxylic acid + 2 H+ + NADPH + 4.0026e-07 prot_Q9P7Y7 => L-proline + NADP(+) in the cytoplasm. L-hydroxyproline reductase (NADP) (No1), encoded by P5CR_SCHPO.
- L-threonine [mitochondrion] + 9.6787e-07 prot_O94634 [cytoplasm] => 2-oxobutanoate [mitochondrion] + ammonium [mitochondrion]. L-threonine deaminase (No1), encoded by THDH_SCHPO.
- 2-oxobutanoate + H+ + pyruvate => pmet_r_0016 in the mitochondrion. 2-aceto-2-hydroxybutanoate synthase (arm), encoded by (ILV6_SCHPO and ILVB_SCHPO) or ILVB_SCHPO.
- pmet_r_0016 [mitochondrion] + 1.7253e-05 prot_O60086 [cytoplasm] + 1.7253e-05 prot_P36620 [cytoplasm] => (S)-2-acetyl-2-hydroxybutanoate [mitochondrion] + CO2 [mitochondrion]. 2-aceto-2-hydroxybutanoate synthase (No1), encoded by ILV6_SCHPO and ILVB_SCHPO.
- (S)-2-acetyl-2-hydroxybutanoate [mitochondrion] + H+ [mitochondrion] + NADPH [mitochondrion] + 0.00039683 prot_P78827 [cytoplasm] => (2R,3R)-2,3-dihydroxy-3-methylpentanoate [mitochondrion] + NADP(+) [mitochondrion]. ketol-acid reductoisomerase (2-aceto-2-hydroxybutanoate) (No1), encoded by ILV5_SCHPO.
- (2R,3R)-2,3-dihydroxy-3-methylpentanoate [mitochondrion] + 1.1111e-05 prot_Q10318 [cytoplasm] => (S)-3-methyl-2-oxopentanoate [mitochondrion] + H2O [mitochondrion]. dihydroxy-acid dehydratase (2,3-dihydroxy-3-methylpentanoate) (No1), encoded by ILV3_SCHPO.
- pmet_r_0016 [mitochondrion] + 1.7253e-05 prot_P36620 [cytoplasm] => (S)-2-acetyl-2-hydroxybutanoate [mitochondrion] + CO2 [mitochondrion]. 2-aceto-2-hydroxybutanoate synthase (No2), encoded by ILVB_SCHPO.
- (S)-2,3-epoxysqualene + 6.8144e-05 prot_Q10231 => lanosterol in the cytoplasm. lanosterol synthase (No1), encoded by ERG7_SCHPO.
- 2 H+ + lanosterol + 3 NADPH + 3 oxygen + 8.1699e-05 prot_P36587 + 8.1699e-05 prot_Q09736 => 4,4-dimethyl-5alpha-cholesta-8,14,24-trien-3beta-ol + formate + 4 H2O + 3 NADP(+) in the cytoplasm. cytochrome P450 lanosterol 14-alpha-demethylase (NADP) (No1), encoded by CP51_SCHPO and NCPR_SCHPO.
- 4,4-dimethyl-5alpha-cholesta-8,14,24-trien-3beta-ol + H+ + NADPH + 0.00429 prot_Q09195 => 14-demethyllanosterol + NADP(+) in the cytoplasm. C-14 sterol reductase (No1), encoded by ERG24_SCHPO.
- 14-demethyllanosterol + 3 H+ + 3 NADPH + 3 oxygen + 3.0068e-07 prot_Q9UUH4 => 4beta-methylzymosterol-4alpha-carboxylic acid + 4 H2O + 3 NADP(+) in the cytoplasm. C-4 sterol methyl oxidase (4,4-dimethylzymosterol) (No1), encoded by MSMO_SCHPO.
- 4beta-methylzymosterol-4alpha-carboxylic acid + NAD + 2.6773e-06 prot_O43050 => 3-dehydro-4-methylzymosterol + CO2 + H+ + NADH in the cytoplasm. C-3 sterol dehydrogenase (4-methylzymosterol) (No1), encoded by ERG26_SCHPO.
- 3-dehydro-4-methylzymosterol + H+ + NADPH + 0.00038052 prot_O74732 => 4alpha-methylzymosterol + NADP(+) in the cytoplasm. C-3 sterol keto reductase (4-methylzymosterol) (No1), encoded by ERG27_SCHPO.
- 4alpha-methylzymosterol + H+ + NADPH + oxygen + 3.0068e-07 prot_Q9UUH4 => H2O + NADP(+) + zymosterol intermediate 1a in the cytoplasm. C-4 methyl sterol oxidase (No1), encoded by MSMO_SCHPO.
- H+ + NADPH + oxygen + zymosterol intermediate 1a + 3.0068e-07 prot_Q9UUH4 => 2 H2O + NADP(+) + zymosterol intermediate 1b in the cytoplasm. C-4 methyl sterol oxidase (No1), encoded by MSMO_SCHPO.
- H+ + NADPH + oxygen + zymosterol intermediate 1b + 3.0068e-07 prot_Q9UUH4 => H2O + NADP(+) + zymosterol intermediate 1c in the cytoplasm. C-4 methyl sterol oxidase (No1), encoded by MSMO_SCHPO.
- ATP + dADP + 1.3323e-07 prot_P49740 => ADP + dATP in the cytoplasm. nucleoside diphosphate kinase (No1), encoded by NDK_SCHPO.
- ATP + dCDP + 1.3323e-07 prot_P49740 => ADP + dCTP in the cytoplasm. nucleoside diphosphate kinase (No1), encoded by NDK_SCHPO.
- ATP + dGDP + 1.3323e-07 prot_P49740 => ADP + dGTP in the cytoplasm. nucleoside diphosphate kinase (No1), encoded by NDK_SCHPO.
- ATP + dTDP + 2.0886e-05 prot_P49740 => ADP + dTTP in the cytoplasm. nucleoside diphosphate kinase (No1), encoded by NDK_SCHPO.
- ATP + GDP + 1.3323e-07 prot_P49740 => ADP + GTP in the cytoplasm. nucleoside diphosphate kinase (No1), encoded by NDK_SCHPO.
- ATP + IDP + 1.3323e-07 prot_P49740 => ADP + ITP in the cytoplasm. nucleoside diphosphate kinase (No1), encoded by NDK_SCHPO.
- ATP + UDP + 1.3323e-07 prot_P49740 => ADP + UTP in the cytoplasm. nucleoside-diphosphate kinase (ATP:UDP) (No1), encoded by NDK_SCHPO.
- FAD [mitochondrion] + L-proline [mitochondrion] + 0.00015319 prot_O74524 [cytoplasm] => 1-pyrroline-5-carboxylate [mitochondrion] + FADH2 [mitochondrion]. proline oxidase (NAD) (No1), encoded by PROD_SCHPO.
- 1-pyrroline-5-carboxylate + 2 H+ + NADPH + 4.0026e-07 prot_Q9P7Y7 => L-proline + NADP(+) in the cytoplasm. pyrroline-5-carboxylate reductase (No1), encoded by P5CR_SCHPO.
- CoA [mitochondrion] + NAD [mitochondrion] + pyruvate [mitochondrion] + 3.9739e-06 prot_O00087 [cytoplasm] + 3.9739e-06 prot_O59816 [cytoplasm] + 3.9739e-06 prot_O94709 [cytoplasm] + 3.9739e-06 prot_Q09171 [cytoplasm] + 3.9739e-06 prot_Q10489 [cytoplasm] => acetyl-CoA [mitochondrion] + CO2 [mitochondrion] + NADH [mitochondrion]. pyruvate dehydrogenase (No1), encoded by ODPB_SCHPO and ODPA_SCHPO and DLDH_SCHPO and ODPX_SCHPO and ODP2_SCHPO.
- H+ [endoplasmic reticulum] + NADH [endoplasmic reticulum] + oxygen [endoplasmic reticulum] + squalene [endoplasmic reticulum] + 0.003655 prot_Q9C1W3 [cytoplasm] => (S)-2,3-epoxysqualene [endoplasmic reticulum] + H2O [endoplasmic reticulum] + NAD [endoplasmic reticulum]. squalene epoxidase (NAD) (No1), encoded by ERG1_SCHPO.
- H+ [endoplasmic reticulum] + NADPH [endoplasmic reticulum] + oxygen [endoplasmic reticulum] + squalene [endoplasmic reticulum] + 0.003655 prot_Q9C1W3 [cytoplasm] => (S)-2,3-epoxysqualene [endoplasmic reticulum] + H2O [endoplasmic reticulum] + NADP(+) [endoplasmic reticulum]. squalene epoxidase (NADP) (No1), encoded by ERG1_SCHPO.
- ATP + H+ + sulphate + 0.00018643 prot_P78937 => 5'-adenylyl sulfate + diphosphate in the cytoplasm. sulfate adenylyltransferase (No1), encoded by MET3_SCHPO.
- 5,10-methenyl-THF [mitochondrion] + H2O [mitochondrion] + 3.0899e-07 prot_O00087 [cytoplasm] + 3.0899e-07 prot_O14110 [cytoplasm] + 3.0899e-07 prot_Q09785 [cytoplasm] + 3.0899e-07 prot_Q9HDV9 [cytoplasm] => 5-formyltetrahydrofolic acid [mitochondrion] + H+ [mitochondrion]. tetrahydrofolate aminomethyltransferase (No1), encoded by GCSH_SCHPO and GCST_SCHPO and DLDH_SCHPO and GCSP_SCHPO.
- L-threonine + 6.4599e-06 prot_O13940 => acetaldehyde + L-glycine in the cytoplasm. threonine aldolase (No1), encoded by GLY1_SCHPO.
- H+ [mitochondrion] + NADPH [mitochondrion] + acetoacetyl-ACP [mitochondrion] + 2.3641e-06 prot_O42866 [cytoplasm] => NADP(+) [mitochondrion] + 3-hydroxybutanoyl-ACP [mitochondrion]. 3-oxoacyl-ACP reductase (3-hydroxybutanoyl-ACP) (No1), encoded by FABG_SCHPO.
- H+ [mitochondrion] + NADPH [mitochondrion] + 3-oxo-hexanoyl-ACP [mitochondrion] + 2.3641e-06 prot_O42866 [cytoplasm] => NADP(+) [mitochondrion] + 3-hydroxyhexanoyl-ACP [mitochondrion]. 3-oxoacyl-ACP reductase (3-hydroxyhexanoyl-ACP) (No1), encoded by FABG_SCHPO.
- H+ [mitochondrion] + NADPH [mitochondrion] + 3-oxo-octanoyl-ACP [mitochondrion] + 2.3641e-06 prot_O42866 [cytoplasm] => NADP(+) [mitochondrion] + 3-hydroxyoctanoyl-ACP [mitochondrion]. 3-oxoacyl-ACP reductase (3-hydroxyoctanoyl-ACP) (No1), encoded by FABG_SCHPO.
- 4-hydroxybenzoate + nonaprenyl diphosphate + 0.0023148 prot_O13782 + 0.0023148 prot_O60052 => diphosphate + 2 H+ + nonaprenyl 4-hydroxybenzoate in the cytoplasm. CAAX farnesyltransferase (No1), encoded by FNTB_SCHPO and FNTA_SCHPO.
- diphosphate + 2 H+ + nonaprenyl 4-hydroxybenzoate + 0.0023148 prot_O13782 + 0.0023148 prot_O60052 => 4-hydroxybenzoate + nonaprenyl diphosphate in the cytoplasm. CAAX farnesyltransferase (reversible) (No1), encoded by FNTB_SCHPO and FNTA_SCHPO.
- citrate => pmet_r_0303 in the cytoplasm. citrate to cis-aconitate(3-), cytoplasmic (arm), encoded by ACON2_SCHPO or ACON_SCHPO.
- 0.00019425 prot_Q9P7D4 + pmet_r_0303 => cis-aconitate + H2O in the cytoplasm. citrate to cis-aconitate(3-), cytoplasmic (No1), encoded by ACON2_SCHPO.
- cis-aconitate + H2O => pmet_r_2305 in the cytoplasm. cis-aconitate(3-) to isocitrate (arm), encoded by ACON2_SCHPO or ACON_SCHPO.
- 0.00019425 prot_Q9P7D4 + pmet_r_2305 => isocitrate in the cytoplasm. cis-aconitate(3-) to isocitrate (No1), encoded by ACON2_SCHPO.
- isocitrate => pmet_r_2305_REV in the cytoplasm. cis-aconitate(3-) to isocitrate (reversible) (arm), encoded by ACON2_SCHPO or ACON_SCHPO.
- 0.00019425 prot_Q9P7D4 + pmet_r_2305_REV => cis-aconitate + H2O in the cytoplasm. cis-aconitate(3-) to isocitrate (reversible) (No1), encoded by ACON2_SCHPO.
- cis-aconitate + H2O => pmet_r_0303_REV in the cytoplasm. citrate to cis-aconitate(3-), cytoplasmic (reversible) (arm), encoded by ACON2_SCHPO or ACON_SCHPO.
- 0.00019425 prot_Q9P7D4 + pmet_r_0303_REV => citrate in the cytoplasm. citrate to cis-aconitate(3-), cytoplasmic (reversible) (No1), encoded by ACON2_SCHPO.
- 2.4331e-06 prot_O13966 + pmet_r_0303_REV => citrate in the cytoplasm. citrate to cis-aconitate(3-), cytoplasmic (reversible) (No2), encoded by ACON_SCHPO.
- 2.4331e-06 prot_O13966 + pmet_r_2305_REV => cis-aconitate + H2O in the cytoplasm. cis-aconitate(3-) to isocitrate (reversible) (No2), encoded by ACON_SCHPO.
- 2.4331e-06 prot_O13966 + pmet_r_2305 => isocitrate in the cytoplasm. cis-aconitate(3-) to isocitrate (No2), encoded by ACON_SCHPO.
- 2.4331e-06 prot_O13966 + pmet_r_0303 => cis-aconitate + H2O in the cytoplasm. citrate to cis-aconitate(3-), cytoplasmic (No2), encoded by ACON_SCHPO.
- ATP [mitochondrion] + CoA [mitochondrion] + itaconate [mitochondrion] + 4.7241e-06 prot_O13750 [cytoplasm] + 4.7241e-06 prot_O94415 [cytoplasm] => ADP [mitochondrion] + itaconyl-CoA [mitochondrion] + phosphate [mitochondrion]. itaconate-CoA ligase (ADP-forming) (No1), encoded by SUCB_SCHPO and SUCA_SCHPO.
- ADP [mitochondrion] + itaconyl-CoA [mitochondrion] + phosphate [mitochondrion] + 1.2626e-05 prot_O13750 [cytoplasm] + 1.2626e-05 prot_O94415 [cytoplasm] => ATP [mitochondrion] + CoA [mitochondrion] + itaconate [mitochondrion]. itaconate-CoA ligase (ADP-forming) (reversible) (No1), encoded by SUCB_SCHPO and SUCA_SCHPO.
- ATP + dIDP + 1.3323e-07 prot_P49740 => ADP + dITP in the cytoplasm. nucleoside diphosphate kinase (No1), encoded by NDK_SCHPO.
- ADP + dITP + 1.213e-06 prot_P49740 => ATP + dIDP in the cytoplasm. nucleoside diphosphate kinase (reversible) (No1), encoded by NDK_SCHPO.
- ATP + dUDP + 1.3323e-07 prot_P49740 => ADP + dUTP in the cytoplasm. nucleoside diphosphate kinase (No1), encoded by NDK_SCHPO.
- ADP + dUTP + 1.213e-06 prot_P49740 => ATP + dUDP in the cytoplasm. nucleoside diphosphate kinase (reversible) (No1), encoded by NDK_SCHPO.

Subsystem: Biosynthesis of antibiotics